A KEGG organism pathway
Organism: Aliiroseovarius crassostreae (Prokaryotes > Bacteria > Alphaproteobacteria > Aliiroseovarius)
Projected from a reference pathway through KEGG orthologs, so not all of it need apply to this organism.

Reaction sequence 1 (genes listed for only part of it):
1. D-Erythrose 4-phosphate <=> 4-Phospho-D-erythronate. Reaction R01825. No gene is listed for this step.
2. 4-Phospho-D-erythronate <=> 2-Oxo-3-hydroxy-4-phosphobutanoate. Reaction R04210. No gene is listed for this step.
3. 2-Oxo-3-hydroxy-4-phosphobutanoate <=> O-Phospho-4-hydroxy-L-threonine. O-Phospho-4-hydroxy-L-threonine + 2-Oxoglutarate <=> 2-Oxo-3-hydroxy-4-phosphobutanoate + L-Glutamate (R05085, EC 2.6.1.52). Catalysed by phosphoserine aminotransferase: K3J57_12460.
4. O-Phospho-4-hydroxy-L-threonine => 2-Amino-3-oxo-4-phosphonooxybutyrate. O-Phospho-4-hydroxy-L-threonine + NAD+ <=> 2-Amino-3-oxo-4-phosphonooxybutyrate + NADH + H+ (R05681, EC 1.1.1.262). Catalysed by 4-hydroxythreonine-4-phosphate dehydrogenase: pdxA (K3J57_05545).
5. 2-Amino-3-oxo-4-phosphonooxybutyrate => 3-Amino-2-oxopropyl phosphate. 2-Amino-3-oxo-4-phosphonooxybutyrate <=> 3-Amino-2-oxopropyl phosphate + CO2 (R07406, EC 1.1.1.262). Catalysed by 4-hydroxythreonine-4-phosphate dehydrogenase: pdxA.
6. 3-Amino-2-oxopropyl phosphate => Pyridoxine phosphate. 3-Amino-2-oxopropyl phosphate + 1-Deoxy-D-xylulose 5-phosphate <=> Pyridoxine phosphate + Orthophosphate + 2 H2O (R05838, EC 2.6.99.2). Catalysed by pyridoxine 5-phosphate synthase: K3J57_00995.
7. Pyridoxine phosphate => Pyridoxal phosphate. Pyridoxine phosphate + Oxygen <=> Hydrogen peroxide + Pyridoxal phosphate (R00278, EC 1.4.3.5). Catalysed by pyridoxamine 5'-phosphate oxidase: pdxH (K3J57_07510).

Further reactions:
  O-Phospho-4-hydroxy-L-threonine => 4-Hydroxy-L-threonine. O-Phospho-4-hydroxy-L-threonine + H2O <=> 4-Hydroxy-L-threonine + Orthophosphate (R05086, EC 4.2.3.1). Catalysed by threonine synthase: thrC (K3J57_09595).
  Pyridoxine <=> Pyridoxal. Pyridoxine + Oxygen <=> Pyridoxal + Hydrogen peroxide (R01711, EC 1.4.3.5). Catalysed by pyridoxamine 5'-phosphate oxidase: pdxH.
  Pyridoxamine phosphate => Pyridoxal phosphate. Pyridoxamine phosphate + H2O + Oxygen <=> Pyridoxal phosphate + Ammonia + Hydrogen peroxide (R00277, EC 1.4.3.5). Catalysed by pyridoxamine 5'-phosphate oxidase: pdxH.
  Pyridoxamine <=> Pyridoxal. Pyridoxamine + H2O + Oxygen <=> Pyridoxal + Ammonia + Hydrogen peroxide (R01710, EC 1.4.3.5). Catalysed by pyridoxamine 5'-phosphate oxidase: pdxH.

The pathway described above: Vitamin B6 metabolism - Aliiroseovarius crassostreae
KEGG pathway acro00750
Class: Metabolism > Metabolism of cofactors and vitamins
